DTTP biosynthesis in Paracellulophaga tyrosinoxydans

Class: Pyrimidine metabolism. Proteins placed by automatic annotation (unreviewed entries).

Member: thymidylate synthase (EC 2.1.1.45). Genes: thyA (SAMN05660703_0239, A0A1W1YAY1)
  dUMP + (6R)-5,10-methylene-5,6,7,8-tetrahydrofolate = 7,8-dihydrofolate + dTMP [RHEA:12104]
